Amino acid metabolism > biosynthesis > glutamate family > glutamate-derived amino acids > ornithine > N-acetylglutamate synthase
Salvia bowleyana, MapMan bin assignment (PLAZA 5.0)

Identifier: 4.1.1.1.1.1
Parent bin: Amino acid metabolism > biosynthesis > glutamate family > glutamate-derived amino acids > ornithine

Genes assigned to this bin (3):
- SalBow5G4243
- SalBow5G3758
- SalBow3G1595
